Organism: Kineobactrum sediminis. Proteins placed by automatic annotation (unreviewed entries).

Sub-pathway: lipid IV(A) from (3R)-3-hydroxytetradecanoyl-[acyl-carrier-protein] and UDP-N-acetyl-alpha-D-glucosamine
Step 1 of 6: acyl-[acyl-carrier-protein]--UDP-N-acetylglucosamine O-acyltransferase (EC 2.3.1.129). Genes: lpxA (CWI75_10825, A0A2N5Y1J6), lpxA (CWI75_06200, A0A2N5Y3R9)
  a (3R)-hydroxyacyl-[ACP] + UDP-N-acetyl-alpha-D-glucosamine = a UDP-3-O-[(3R)-3-hydroxyacyl]-N-acetyl-alpha-D-glucosamine + holo-[ACP] [RHEA:67812]
Step 2 of 6: UDP-3-O-acyl-N-acetylglucosamine deacetylase (EC 3.5.1.108). Genes: lpxC (CWI75_05775, A0A2N5Y3H8)
  a UDP-3-O-[(3R)-3-hydroxyacyl]-N-acetyl-alpha-D-glucosamine + H2O = a UDP-3-O-[(3R)-3-hydroxyacyl]-alpha-D-glucosamine + acetate [RHEA:67816]
Step 4 of 6: UDP-2,3-diacylglucosamine diphosphatase (EC 3.6.1.54). Genes: lpxH (CWI75_11000, A0A2N5Y1M2)
  UDP-2-N,3-O-bis[(3R)-3-hydroxytetradecanoyl]-alpha-D-glucosamine + H2O = 2-N,3-O-bis[(3R)-3-hydroxytetradecanoyl]-alpha-D-glucosaminyl 1-phosphate + UMP + 2 H(+) [RHEA:25213]
Step 6 of 6: tetraacyldisaccharide 4'-kinase (EC 2.7.1.130). Genes: lpxK (CWI75_10420, A0A2N5Y1C0)
  a lipid A disaccharide + ATP = a lipid IVA + ADP + H(+) [RHEA:67840]

Pathway: lipid IV(A) biosynthesis (glycolipid biosynthesis) in Kineobactrum sediminis.
